MapMan bin: External stimuli response > pathogen > pattern-triggered immunity (PTI) network > bacterial elicitor response > FLS2-BAK1 flagellin receptor complex
Species: Sequoiadendron giganteum
Database: MapMan bin assignment (PLAZA 5.0)
Identifier: 26.9.1.1.1
Parent bin: External stimuli response > pathogen > pattern-triggered immunity (PTI) network > bacterial elicitor response
Child terms with annotated genes: External stimuli response > pathogen > pattern-triggered immunity (PTI) network > bacterial elicitor response > FLS2-BAK1 flagellin receptor complex > flagellin receptor protein kinase component (FLS2) (2); External stimuli response > pathogen > pattern-triggered immunity (PTI) network > bacterial elicitor response > FLS2-BAK1 flagellin receptor complex > co-receptor kinase component (BAK1) (2); External stimuli response > pathogen > pattern-triggered immunity (PTI) network > bacterial elicitor response > FLS2-BAK1 flagellin receptor complex > dynamically associated protein kinase (BIK1) (2)

External stimuli response > pathogen > pattern-triggered immunity (PTI) network > bacterial elicitor response > FLS2-BAK1 flagellin receptor complex > flagellin receptor protein kinase component (FLS2) (2):
SEGI_13903, SEGI_36615

External stimuli response > pathogen > pattern-triggered immunity (PTI) network > bacterial elicitor response > FLS2-BAK1 flagellin receptor complex > co-receptor kinase component (BAK1) (2):
SEGI_08682, SEGI_28379

External stimuli response > pathogen > pattern-triggered immunity (PTI) network > bacterial elicitor response > FLS2-BAK1 flagellin receptor complex > dynamically associated protein kinase (BIK1) (2):
SEGI_01311, SEGI_10069
